Chromatin organisation > DNA methylation > RNA-independent DNA methylation > ASI1-AIPP1-EDM2 chromatin silencing regulator complex > component ASI1/IBM2
Trifolium pratense, MapMan bin assignment (PLAZA 5.0)

Identifier: 12.5.2.5.1
Parent bin: Chromatin organisation > DNA methylation > RNA-independent DNA methylation > ASI1-AIPP1-EDM2 chromatin silencing regulator complex

Genes assigned to this bin (5):
TPR.G11988, TPR.G12053, TPR.G1336, TPR.G28303, TPR.G37286
